# Selenocompound metabolism - Culex quinquefasciatus (southern house mosquito)
KEGG pathway cqu00450
Organism: Culex quinquefasciatus (southern house mosquito) (Eukaryotes > Animals > Insects > Diptera)
Derived from the reference map by orthology, which does not show that the pathway is active here.
Class: Metabolism > Metabolism of other amino acids

Reactions:
- Hydrogen selenide => Selenophosphoric acid. ATP + Hydrogen selenide + H2O <=> AMP + Selenophosphoric acid + Orthophosphate (R03595, EC 2.7.9.3). Catalysed by selenide, water dikinase: CpipJ_CPIJ001564, CpipJ_CPIJ018004.
- O-Phosphoseryl-tRNA(Sec) + Selenophosphoric acid => L-Selenocysteinyl-tRNA(Sec). O-Phosphoseryl-tRNA(Sec) + Selenophosphoric acid + H2O <=> L-Selenocysteinyl-tRNA(Sec) + 2 Orthophosphate (R08224, EC 2.9.1.2). Catalysed by O-phospho-L-seryl-tRNASec:L-selenocysteinyl-tRNA synthase: CpipJ_CPIJ008918.
- Selenate => Adenylyl selenate. ATP + Selenate <=> Diphosphate + Adenylyl selenate (R04929, EC 2.7.7.4). Catalysed by 3'-phosphoadenosine 5'-phosphosulfate synthase: CpipJ_CPIJ006069.
- Se-Methyl-L-selenocysteine => Methaneselenol. Se-Methyl-L-selenocysteine + H2O <=> Pyruvate + Ammonia + Methaneselenol (R09366, EC 4.4.1.1, 4.4.1.13). Catalysed by kynurenine---oxoglutarate transaminase / cysteine-S-conjugate beta-lyase / glutamine---phenylpyruvate transaminase: CpipJ_CPIJ008201; cystathionine gamma-lyase: CpipJ_CPIJ003148, CpipJ_CPIJ006619.
- Se-Methyl-L-selenocysteine => Methylselenopyruvate. Se-Methyl-L-selenocysteine + 4-Methylthio-2-oxobutanoic acid <=> Methylselenopyruvate + L-Methionine (R09373, EC 2.6.1.-). Catalysed by kynurenine---oxoglutarate transaminase / cysteine-S-conjugate beta-lyase / glutamine---phenylpyruvate transaminase: CpipJ_CPIJ008201.
- L-Selenocystathionine => Selenohomocysteine. L-Selenocystathionine + H2O <=> Selenohomocysteine + Ammonia + Pyruvate (R04941, EC 4.4.1.13). Catalysed by kynurenine---oxoglutarate transaminase / cysteine-S-conjugate beta-lyase / glutamine---phenylpyruvate transaminase: CpipJ_CPIJ008201.
- L-Selenomethionine => Methaneselenol. L-Selenomethionine + H2O <=> Methaneselenol + Ammonia + 2-Oxobutanoate (R04770, EC 4.4.1.1). Catalysed by cystathionine gamma-lyase: CpipJ_CPIJ003148, CpipJ_CPIJ006619.
- L-Selenomethionine => Selenomethionyl-tRNA(Met). ATP + L-Selenomethionine + tRNA(Met) <=> AMP + Diphosphate + Selenomethionyl-tRNA(Met) (R04773, EC 6.1.1.10). Catalysed by methionyl-tRNA synthetase: CpipJ_CPIJ000643.
- Selenite => Hydrogen selenide. Hydrogen selenide + 3 NADP+ + 3 H2O <=> Selenite + 3 NADPH + 5 H+ (R03596, EC 1.8.1.9). Catalysed by thioredoxin reductase (NADPH): CpipJ_CPIJ005552.
- L-Seryl-tRNA(Sec) => O-Phosphoseryl-tRNA(Sec). L-Seryl-tRNA(Sec) + ATP <=> O-Phosphoseryl-tRNA(Sec) + ADP (R08223, EC 2.7.1.164). Catalysed by O-phosphoseryl-tRNA(Sec) kinase: CpipJ_CPIJ010839.
- Methylselenic acid => Methaneselenol. 2 NADPH + 2 H+ + Methylselenic acid <=> 2 NADP+ + 2 H2O + Methaneselenol (R09372, EC 1.8.1.9). Catalysed by thioredoxin reductase (NADPH): CpipJ_CPIJ005552.

Compounds on the reference map, across all species:
Protein; L-Alanine; Hydrogen selenide; Dimethyl selenide; Selenophosphoric acid; L-Selenomethionine; Selenomethionyl-tRNA(Met); Selenite; Adenylyl selenate; L-Selenocysteine; Se-Methyl-L-selenocysteine; Se-Methylselenomethionine; gamma-Glutamyl-Se-methylselenocysteine; Selenate; Selenohomocysteine; L-Selenocystathionine; Methaneselenol; L-Seryl-tRNA(Sec); L-Selenocysteinyl-tRNA(Sec); O-Phosphoseryl-tRNA(Sec); Selenodiglutathione; Glutathioselenol; Trimethylselenonium; 1-Methylseleno-N-acetyl-D-galactosamine; Methylselenic acid; Methylselenopyruvate; Methylselenocysteine Se-oxide
